Organism: Trichinella zimbabwensis. Proteins placed by automatic annotation (unreviewed entries).

Other members. Genes: pah-1 (T11_11667, A0A0V1H783)

Pathway: L-phenylalanine degradation (amino-acid degradation) in Trichinella zimbabwensis.
